# RNA degradation - Mycolicibacterium aichiense
KEGG pathway maic03018
Organism: Mycolicibacterium aichiense (Prokaryotes > Bacteria > Actinomycetota > Mycolicibacterium)
The steps and any description are KEGG's general ones. This genome's genes are matched to them by orthology.
Class: Genetic Information Processing > Folding, sorting and degradation

## Genes
- rne (MAIC_35960): ribonuclease E [K08300; EC 3.1.26.12]
- eno (MAIC_10490): enolase [K01689; EC 4.2.1.11]
- pnp (MAIC_19820): polyribonucleotide nucleotidyltransferase [K00962; EC 2.7.7.8]
- deaD (MAIC_41150): ATP-dependent RNA helicase DeaD [K05592; EC 5.6.2.7]
- MAIC_05770: ATP-dependent DNA helicase RecQ [K03654; EC 5.6.2.4]
- MAIC_39480: hypothetical protein [K03628]
- rnj (MAIC_20140): ribonuclease J [K12574; EC 3.1.-.-]
- dnaK (MAIC_51220): chaperone protein DnaK [K04043]
- groL2 (MAIC_11200): 60 kDa chaperonin 2 [K04077; EC 5.6.1.7]
- groL (MAIC_49410): 60 kDa chaperonin [K04077; EC 5.6.1.7]
- ppk (MAIC_18050): polyphosphate kinase [K00937; EC 2.7.4.1]
- ppk2 (MAIC_13400): polyphosphate kinase [K22468; EC 2.7.4.34]
- MAIC_49320: polyphosphate kinase 2 [K22468; EC 2.7.4.34]
- MAIC_56610: CCA tRNA nucleotidyltransferase [K00970; EC 2.7.7.19]
